A KEGG organism pathway
Organism: Sulfurimonas xiamenensis (Prokaryotes > Bacteria > Campylobacterota > Sulfurimonas)
Genes are placed on KEGG's reference pathway by orthology. The organism may not use every step.
Only part of this genome's gene assignments is listed here.

Genes
* FJR47_01260: DNA-directed RNA polymerase subunit alpha [K03040; EC 2.7.7.6]
* rpoB (FJR47_01425): DNA-directed RNA polymerase subunit beta [K03043; EC 2.7.7.6]
* rpoC (FJR47_01430): DNA-directed RNA polymerase subunit beta' [K03046; EC 2.7.7.6]
* FJR47_03285: DNA-directed RNA polymerase subunit omega [K03060; EC 2.7.7.6]

The pathway described above: RNA polymerase - Sulfurimonas xiamenensis
KEGG pathway suln03020
Class: Genetic Information Processing > Transcription
